flavin biosynthesis I (bacteria and plants) in Hypericibacter adhaerens
Subsystem of Hypericibacter-adhaerens (paromita98/RECONSTRUCTION-OF-GENOME-SCALE-METABOLIC-MODEL), a genome-scale metabolic model of Hypericibacter adhaerens. It holds 10 reactions and 5 genes.

1. GTP 7,8-8,9-dihydrolase (diphosphate-forming), EC 3.5.4.25
   3 H2O + GTP -> PPi + 3 H+ + Formate + 2,5-Diamino-6-(5'-phosphoribosylamino)-4-pyrimidineone  (cytosol)
   Genes: NZ_CP042582_1_3029837_3028764 or NZ_CP042582_1_5638064_5637552

2. 2,5-Diamino-6-hydroxy-4-(5-phosphoribosylamino)-pyrimidine 2-aminohydrolase, EC 3.5.4.26
   H2O + H+ + 2,5-Diamino-6-(5'-phosphoribosylamino)-4-pyrimidineone -> NH3 + 5-Amino-6--5-phosphoribosylaminouracil  (cytosol)
   Genes: NZ_CP042582_1_3031632_3030559

3. 5-amino-6-(5-phosphoribitylamino)uracil:NADP+ 1'-oxidoreductase, EC 1.1.1.193
   NADP + 5-Amino-6--5-phosphoribitylaminouracil <-> H+ + NADPH + 5-Amino-6--5-phosphoribosylaminouracil  (cytosol)
   Genes: NZ_CP042582_1_3031632_3030559

4. D-ribulose 5-phosphate formate-lyase (L-3,4-dihydroxybutan-2-one 4-phosphate-forming), EC 4.1.99.12
   D-Ribulose5-phosphate -> H+ + Formate + 3-4-dihydroxy-2-butanone4-phosphate  (cytosol)
   Genes: NZ_CP042582_1_3029852_3028767

5. 5-amino-6-(D-ribitylamino)uracil butanedionetransferase, EC 2.5.1.78
   4--1-D-Ribitylamino-5-aminouracil + 3-4-dihydroxy-2-butanone4-phosphate <-> 2 H2O + Phosphate + H+ + 6-7-Dimethyl-8--1-D-ribityllumazine  (cytosol)

6. 6,7-Dimethyl-8-(1-D-ribityl)lumazine:6,7-dimethyl-8-(1-D-ribityl)lumazine 2,3-butanediyltransferase, EC 2.5.1.9
   H+ + 2 6-7-Dimethyl-8--1-D-ribityllumazine -> Riboflavin + 4--1-D-Ribitylamino-5-aminouracil  (cytosol)

7. ATP:riboflavin 5'-phosphotransferase, EC 2.7.1.26
   Riboflavin + ATP -> H+ + ADP + FMN  (cytosol)
   Genes: NZ_CP042582_1_783837_784649

8. ATP:FMN adenylyltransferase, EC 2.7.7.2
   ATP + FMN <-> PPi + FAD  (cytosol)
   Genes: NZ_CP042582_1_783837_784649

9. 2,5-diamino-6-ribitylamino-4(3H)-pyrimidinone 5'-phosphate deaminase, EC 3.5.4.26
   H2O + H+ + 2,5-diamino-6-ribitylamino-4(3H)-pyrimidinone 5'-phosphate -> NH3 + 5-Amino-6--5-phosphoribitylaminouracil  (cytosol)
   Genes: NZ_CP042582_1_3031632_3030559

10. pyrimidine phosphatase, EC 3.1.3.104
   H2O + 5-Amino-6--5-phosphoribitylaminouracil -> Phosphate + 4--1-D-Ribitylamino-5-aminouracil  (cytosol)

Genes: NZ_CP042582_1_783837_784649, NZ_CP042582_1_3029837_3028764, NZ_CP042582_1_5638064_5637552, NZ_CP042582_1_3031632_3030559, NZ_CP042582_1_3029852_3028767